GAS2L2: predicted functional interactions
Reactome functional interaction network. Organism: Homo sapiens.

GAS2L2 has a predicted functional interaction (classifier score) with GAS2L3 (0.89).